Organism: Treponema pedis str. T A4. Proteins placed by automatic annotation (unreviewed entries).

Sub-pathway: IMP from 5-formamido-1-(5-phospho-D-ribosyl)imidazole-4-carboxamide
Step 1 of 1: IMP cyclohydrolase (EC 3.5.4.10); phosphoribosylaminoimidazolecarboxamide formyltransferase (EC 2.1.2.3). Genes: purH (TPE_1813, S5ZNV0)
  IMP + H2O = 5-formamido-1-(5-phospho-D-ribosyl)imidazole-4-carboxamide [RHEA:18445]
  (6R)-10-formyltetrahydrofolate + 5-amino-1-(5-phospho-beta-D-ribosyl)imidazole-4-carboxamide = 5-formamido-1-(5-phospho-D-ribosyl)imidazole-4-carboxamide + (6S)-5,6,7,8-tetrahydrofolate [RHEA:22192]

Sub-pathway: N(1)-(5-phospho-D-ribosyl)glycinamide from 5-phospho-alpha-D-ribose 1-diphosphate
Step 1 of 2: amidophosphoribosyltransferase (EC 2.4.2.14). Genes: purF (TPE_1985, S6A8U9)
  5-phospho-beta-D-ribosylamine + L-glutamate + diphosphate = 5-phospho-alpha-D-ribose 1-diphosphate + L-glutamine + H2O [RHEA:14905]
Step 2 of 2: phosphoribosylamine--glycine ligase (EC 6.3.4.13). Genes: purD (TPE_1652, S6A8N4)
  5-phospho-beta-D-ribosylamine + glycine + ATP = N(1)-(5-phospho-beta-D-ribosyl)glycinamide + ADP + phosphate + H(+) [RHEA:17453]

Sub-pathway: N(2)-formyl-N(1)-(5-phospho-D-ribosyl)glycinamide from N(1)-(5-phospho-D-ribosyl)glycinamide (10-formyl THF route)
Step 1 of 1: phosphoribosylglycinamide formyltransferase 1 (EC 2.1.2.2). Genes: purN (TPE_2275, S6A907)
  N(1)-(5-phospho-beta-D-ribosyl)glycinamide + (6R)-10-formyltetrahydrofolate = N(2)-formyl-N(1)-(5-phospho-beta-D-ribosyl)glycinamide + (6S)-5,6,7,8-tetrahydrofolate + H(+) [RHEA:15053]

Sub-pathway: 5-amino-1-(5-phospho-D-ribosyl)imidazole from N(2)-formyl-N(1)-(5-phospho-D-ribosyl)glycinamide
Step 1 of 2: phosphoribosylformylglycinamidine synthase (EC 6.3.5.3). Genes: purL (TPE_2723, S5ZXG4)
  N(2)-formyl-N(1)-(5-phospho-beta-D-ribosyl)glycinamide + L-glutamine + ATP + H2O = 2-formamido-N(1)-(5-O-phospho-beta-D-ribosyl)acetamidine + L-glutamate + ADP + phosphate + H(+) [RHEA:17129]
Step 2 of 2: phosphoribosylformylglycinamidine cyclo-ligase (EC 6.3.3.1). Genes: purM (TPE_2018, S5ZPE2)
  2-formamido-N(1)-(5-O-phospho-beta-D-ribosyl)acetamidine + ATP = 5-amino-1-(5-phospho-beta-D-ribosyl)imidazole + ADP + phosphate + H(+) [RHEA:23032]

Sub-pathway: 5-amino-1-(5-phospho-D-ribosyl)imidazole-4-carboxylate from 5-amino-1-(5-phospho-D-ribosyl)imidazole (carboxylase route)
Step 1 of 1: phosphoribosylaminoimidazole carboxylase (EC 4.1.1.21). Genes: purE (TPE_2498, S5ZWZ9)
  5-amino-1-(5-phospho-D-ribosyl)imidazole-4-carboxylate + H(+) = 5-amino-1-(5-phospho-beta-D-ribosyl)imidazole + CO2 [RHEA:10792]

Sub-pathway: 5-amino-1-(5-phospho-D-ribosyl)imidazole-4-carboxamide from 5-amino-1-(5-phospho-D-ribosyl)imidazole-4-carboxylate
Step 1 of 2: phosphoribosylaminoimidazolesuccinocarboxamide synthase (EC 6.3.2.6). Genes: purC (TPE_2497, S6A952)
  5-amino-1-(5-phospho-D-ribosyl)imidazole-4-carboxylate + L-aspartate + ATP = (2S)-2-[5-amino-1-(5-phospho-beta-D-ribosyl)imidazole-4-carboxamido]succinate + ADP + phosphate + 2 H(+) [RHEA:22628]

Pathway: IMP biosynthesis via de novo pathway (purine metabolism) in Treponema pedis str. T A4.
